Dimethylallyl diphosphate biosynthesis in Neolecta irregularis DAH-3

Class: Isoprenoid biosynthesis. Proteins placed by automatic annotation (unreviewed entries).

Sub-pathway: dimethylallyl diphosphate from isopentenyl diphosphate
Step 1 of 1: isopentenyl-diphosphate Delta-isomerase (EC 5.3.3.2). Genes: NEOLI_000262 (A0A1U7LIZ4)
  isopentenyl diphosphate = dimethylallyl diphosphate [RHEA:23284]
